EMBL GEMs Treponema bryantii NK4A124: Aromatic Compounds Degradation, B Ketoadipate pathway
Organism: Treponema bryantii NK4A124
5 reactions and 1 gene.
The model file names no subsystems; reactions are grouped by the subsystem or pathway that their identifiers have in BiGG, VMH, KEGG or MetaCyc, so a group may be only a fragment of its pathway.

reaction | equation | compartment | EC | gene rule | PMID
Dehydroshikimate dehydratase | 3-Dehydroshikimate -> H2O + 3,4-Dihydroxybenzoate | cytosol | 4.2.1.118 | - | -
Protocatechuate 3 4 dioxygenase | O2 + 3,4-Dihydroxybenzoate -> 2 H+ + Cis,cis-Butadiene-1,2,4-tricarboxylate | cytosol | 1.13.11.3 | - | -
MUCCY kt | H+ + Cis,cis-Butadiene-1,2,4-tricarboxylate -> 4-Carboxymuconolactone | cytosol | 5.5.1.2 | - | -
4CMLCL kt | H+ + 4-Carboxymuconolactone -> CO2 + 5-Oxo-4,5-dihydrofuran-2-acetate | cytosol | 4.1.1.44 | - | -
3-oxoadipate enol-lactone hydrolase | H2O + 5-Oxo-4,5-dihydrofuran-2-acetate -> H+ + 3-Oxoadipate | cytosol | 3.1.1.24 | WP_022932174.1 | -